# Fatty acid degradation - Panthera pardus (leopard)
KEGG pathway ppad00071
Organism: Panthera pardus (leopard) (Eukaryotes > Animals > Mammals > Carnivora)
The steps and any description are KEGG's general ones. This genome's genes are matched to them by orthology.
Class: Metabolism > Lipid metabolism

[beta-Oxidation (module M00087, complete in this genome)]
1) Palmitoyl-CoA => trans-Hexadec-2-enoyl-CoA. Palmitoyl-CoA + FAD <=> trans-Hexadec-2-enoyl-CoA + FADH2 (R01279, EC 1.3.3.6, 1.3.8.7, 1.3.8.8, 1.3.8.9). Catalysed by acyl-CoA oxidase: ACOX3 (109269729), ACOX1 (109276909); acyl-CoA dehydrogenase: ACADM (109266661); long-chain-acyl-CoA dehydrogenase: ACADL (109265125); very long chain acyl-CoA dehydrogenase: ACADVL (109245981).
2) trans-Hexadec-2-enoyl-CoA <=> (S)-3-Hydroxyhexadecanoyl-CoA. (S)-3-Hydroxyhexadecanoyl-CoA <=> trans-Hexadec-2-enoyl-CoA + H2O (R04738, EC 4.2.1.17). Catalysed by enoyl-CoA hydratase: ECHS1 (109256705); enoyl-CoA hydratase / 3-hydroxyacyl-CoA dehydrogenase / 3,2-trans-enoyl-CoA isomerase: EHHADH (109275245); enoyl-CoA hydratase / long-chain 3-hydroxyacyl-CoA dehydrogenase: HADHA (109267284).
3) (S)-3-Hydroxyhexadecanoyl-CoA <=> 3-Oxopalmitoyl-CoA. (S)-3-Hydroxyhexadecanoyl-CoA + NAD+ <=> 3-Oxopalmitoyl-CoA + NADH + H+ (R04737, EC 1.1.1.211, 1.1.1.35). Catalysed by 3-hydroxyacyl-CoA dehydrogenase: HADH (109247833); enoyl-CoA hydratase / 3-hydroxyacyl-CoA dehydrogenase / 3,2-trans-enoyl-CoA isomerase: EHHADH; enoyl-CoA hydratase / long-chain 3-hydroxyacyl-CoA dehydrogenase: HADHA.
4) 3-Oxopalmitoyl-CoA <=> Tetradecanoyl-CoA + Acetyl-CoA. Tetradecanoyl-CoA + Acetyl-CoA <=> CoA + 3-Oxopalmitoyl-CoA (R03991, EC 2.3.1.16). Catalysed by acetyl-CoA acyltransferase 2: ACAA2 (109275723); acetyl-CoA acyltransferase: HADHB (109267291); acetyl-CoA acyltransferase 1: ACAA1 (109248748).
5) Tetradecanoyl-CoA => trans-Tetradec-2-enoyl-CoA. Tetradecanoyl-CoA + FAD <=> trans-Tetradec-2-enoyl-CoA + FADH2 (R03990, EC 1.3.3.6, 1.3.8.7, 1.3.8.8, 1.3.8.9). Catalysed by acyl-CoA oxidase: ACOX3, ACOX1; acyl-CoA dehydrogenase: ACADM; long-chain-acyl-CoA dehydrogenase: ACADL; very long chain acyl-CoA dehydrogenase: ACADVL.
6) trans-Tetradec-2-enoyl-CoA <=> (S)-3-Hydroxytetradecanoyl-CoA. (S)-3-Hydroxytetradecanoyl-CoA <=> trans-Tetradec-2-enoyl-CoA + H2O (R04740, EC 4.2.1.17). Catalysed by enoyl-CoA hydratase: ECHS1; enoyl-CoA hydratase / 3-hydroxyacyl-CoA dehydrogenase / 3,2-trans-enoyl-CoA isomerase: EHHADH; enoyl-CoA hydratase / long-chain 3-hydroxyacyl-CoA dehydrogenase: HADHA.
7) (S)-3-Hydroxytetradecanoyl-CoA <=> 3-Oxotetradecanoyl-CoA. (S)-3-Hydroxytetradecanoyl-CoA + NAD+ <=> 3-Oxotetradecanoyl-CoA + NADH (R04739, EC 1.1.1.211, 1.1.1.35). Catalysed by 3-hydroxyacyl-CoA dehydrogenase: HADH; enoyl-CoA hydratase / 3-hydroxyacyl-CoA dehydrogenase / 3,2-trans-enoyl-CoA isomerase: EHHADH; enoyl-CoA hydratase / long-chain 3-hydroxyacyl-CoA dehydrogenase: HADHA.
8) 3-Oxotetradecanoyl-CoA <=> Lauroyl-CoA + Acetyl-CoA. Lauroyl-CoA + Acetyl-CoA <=> CoA + 3-Oxotetradecanoyl-CoA (R03858, EC 2.3.1.16). Catalysed by acetyl-CoA acyltransferase 2: ACAA2; acetyl-CoA acyltransferase: HADHB; acetyl-CoA acyltransferase 1: ACAA1.
9) Lauroyl-CoA => 2-trans-Dodecenoyl-CoA. Lauroyl-CoA + FAD <=> 2-trans-Dodecenoyl-CoA + FADH2 (R03857, EC 1.3.3.6, 1.3.8.7, 1.3.8.8). Catalysed by acyl-CoA oxidase: ACOX3, ACOX1; acyl-CoA dehydrogenase: ACADM; long-chain-acyl-CoA dehydrogenase: ACADL.
10) 2-trans-Dodecenoyl-CoA <=> (S)-3-Hydroxydodecanoyl-CoA. (S)-3-Hydroxydodecanoyl-CoA <=> 2-trans-Dodecenoyl-CoA + H2O (R04170, EC 4.2.1.17). Catalysed by enoyl-CoA hydratase: ECHS1; enoyl-CoA hydratase / 3-hydroxyacyl-CoA dehydrogenase / 3,2-trans-enoyl-CoA isomerase: EHHADH; enoyl-CoA hydratase / long-chain 3-hydroxyacyl-CoA dehydrogenase: HADHA.
11) (S)-3-Hydroxydodecanoyl-CoA <=> 3-Oxododecanoyl-CoA. (S)-3-Hydroxydodecanoyl-CoA + NAD+ <=> 3-Oxododecanoyl-CoA + NADH + H+ (R04741, EC 1.1.1.211, 1.1.1.35). Catalysed by 3-hydroxyacyl-CoA dehydrogenase: HADH; enoyl-CoA hydratase / 3-hydroxyacyl-CoA dehydrogenase / 3,2-trans-enoyl-CoA isomerase: EHHADH; enoyl-CoA hydratase / long-chain 3-hydroxyacyl-CoA dehydrogenase: HADHA.
12) 3-Oxododecanoyl-CoA <=> Decanoyl-CoA + Acetyl-CoA. Decanoyl-CoA + Acetyl-CoA <=> CoA + 3-Oxododecanoyl-CoA (R04742, EC 2.3.1.16). Catalysed by acetyl-CoA acyltransferase 2: ACAA2; acetyl-CoA acyltransferase: HADHB; acetyl-CoA acyltransferase 1: ACAA1.
13) Decanoyl-CoA => trans-Dec-2-enoyl-CoA. Decanoyl-CoA + FAD <=> trans-Dec-2-enoyl-CoA + FADH2 (R04754, EC 1.3.3.6, 1.3.8.7, 1.3.8.8). Catalysed by acyl-CoA oxidase: ACOX3, ACOX1; acyl-CoA dehydrogenase: ACADM; long-chain-acyl-CoA dehydrogenase: ACADL.
14) trans-Dec-2-enoyl-CoA <=> (S)-Hydroxydecanoyl-CoA. (S)-Hydroxydecanoyl-CoA <=> trans-Dec-2-enoyl-CoA + H2O (R04744, EC 4.2.1.17). Catalysed by enoyl-CoA hydratase: ECHS1; enoyl-CoA hydratase / 3-hydroxyacyl-CoA dehydrogenase / 3,2-trans-enoyl-CoA isomerase: EHHADH; enoyl-CoA hydratase / long-chain 3-hydroxyacyl-CoA dehydrogenase: HADHA.
15) (S)-Hydroxydecanoyl-CoA <=> 3-Oxodecanoyl-CoA. (S)-Hydroxydecanoyl-CoA + NAD+ <=> 3-Oxodecanoyl-CoA + NADH + H+ (R04743, EC 1.1.1.211, 1.1.1.35). Catalysed by 3-hydroxyacyl-CoA dehydrogenase: HADH; enoyl-CoA hydratase / 3-hydroxyacyl-CoA dehydrogenase / 3,2-trans-enoyl-CoA isomerase: EHHADH; enoyl-CoA hydratase / long-chain 3-hydroxyacyl-CoA dehydrogenase: HADHA.
16) 3-Oxodecanoyl-CoA <=> Octanoyl-CoA + Acetyl-CoA. Octanoyl-CoA + Acetyl-CoA <=> CoA + 3-Oxodecanoyl-CoA (R03778, EC 2.3.1.16). Catalysed by acetyl-CoA acyltransferase 2: ACAA2; acetyl-CoA acyltransferase: HADHB; acetyl-CoA acyltransferase 1: ACAA1.
17) Octanoyl-CoA => trans-Oct-2-enoyl-CoA. Octanoyl-CoA + FAD <=> trans-Oct-2-enoyl-CoA + FADH2 (R03777, EC 1.3.3.6, 1.3.8.7, 1.3.8.8). Catalysed by acyl-CoA oxidase: ACOX3, ACOX1; acyl-CoA dehydrogenase: ACADM; long-chain-acyl-CoA dehydrogenase: ACADL.
18) trans-Oct-2-enoyl-CoA <=> (S)-3-Hydroxyoctanoyl-CoA. (S)-3-Hydroxyoctanoyl-CoA <=> trans-Oct-2-enoyl-CoA + H2O (R04746, EC 4.2.1.17). Catalysed by enoyl-CoA hydratase: ECHS1; enoyl-CoA hydratase / 3-hydroxyacyl-CoA dehydrogenase / 3,2-trans-enoyl-CoA isomerase: EHHADH; enoyl-CoA hydratase / long-chain 3-hydroxyacyl-CoA dehydrogenase: HADHA.
19) (S)-3-Hydroxyoctanoyl-CoA <=> 3-Oxooctanoyl-CoA. (S)-3-Hydroxyoctanoyl-CoA + NAD+ <=> 3-Oxooctanoyl-CoA + NADH + H+ (R04745, EC 1.1.1.211, 1.1.1.35). Catalysed by 3-hydroxyacyl-CoA dehydrogenase: HADH; enoyl-CoA hydratase / 3-hydroxyacyl-CoA dehydrogenase / 3,2-trans-enoyl-CoA isomerase: EHHADH; enoyl-CoA hydratase / long-chain 3-hydroxyacyl-CoA dehydrogenase: HADHA.
20) 3-Oxooctanoyl-CoA <=> Hexanoyl-CoA + Acetyl-CoA. Hexanoyl-CoA + Acetyl-CoA <=> CoA + 3-Oxooctanoyl-CoA (R04747, EC 2.3.1.16). Catalysed by acetyl-CoA acyltransferase 2: ACAA2; acetyl-CoA acyltransferase: HADHB; acetyl-CoA acyltransferase 1: ACAA1.
21) Hexanoyl-CoA => trans-Hex-2-enoyl-CoA. Hexanoyl-CoA + FAD <=> trans-Hex-2-enoyl-CoA + FADH2 (R04751, EC 1.3.3.6, 1.3.8.1, 1.3.8.5, 1.3.8.7, 1.3.8.8). Catalysed by acyl-CoA oxidase: ACOX3, ACOX1; butyryl-CoA dehydrogenase: ACADS (109277518); acyl-CoA dehydrogenase: ACADM; long-chain-acyl-CoA dehydrogenase: ACADL; short-chain 2-methylacyl-CoA dehydrogenase: ACADSB (109252314).
22) trans-Hex-2-enoyl-CoA <=> (S)-Hydroxyhexanoyl-CoA. (S)-Hydroxyhexanoyl-CoA <=> trans-Hex-2-enoyl-CoA + H2O (R04749, EC 4.2.1.17). Catalysed by enoyl-CoA hydratase: ECHS1; enoyl-CoA hydratase / 3-hydroxyacyl-CoA dehydrogenase / 3,2-trans-enoyl-CoA isomerase: EHHADH; enoyl-CoA hydratase / long-chain 3-hydroxyacyl-CoA dehydrogenase: HADHA.
23) (S)-Hydroxyhexanoyl-CoA <=> 3-Oxohexanoyl-CoA. (S)-Hydroxyhexanoyl-CoA + NAD+ <=> 3-Oxohexanoyl-CoA + NADH + H+ (R04748, EC 1.1.1.211, 1.1.1.35). Catalysed by 3-hydroxyacyl-CoA dehydrogenase: HADH; enoyl-CoA hydratase / 3-hydroxyacyl-CoA dehydrogenase / 3,2-trans-enoyl-CoA isomerase: EHHADH; enoyl-CoA hydratase / long-chain 3-hydroxyacyl-CoA dehydrogenase: HADHA.
24) 3-Oxohexanoyl-CoA <=> Butanoyl-CoA + Acetyl-CoA. Acetyl-CoA + Butanoyl-CoA <=> CoA + 3-Oxohexanoyl-CoA (R01177, EC 2.3.1.16, 2.3.1.9). Catalysed by acetyl-CoA C-acetyltransferase: ACAT2 (109245390), ACAT1 (109278703); acetyl-CoA acyltransferase 2: ACAA2; acetyl-CoA acyltransferase: HADHB; acetyl-CoA acyltransferase 1: ACAA1.
25) Butanoyl-CoA => Crotonoyl-CoA. Butanoyl-CoA + FAD <=> FADH2 + Crotonoyl-CoA (R01175, EC 1.3.3.6, 1.3.8.1, 1.3.8.7). Catalysed by acyl-CoA oxidase: ACOX3, ACOX1; butyryl-CoA dehydrogenase: ACADS; acyl-CoA dehydrogenase: ACADM; short-chain 2-methylacyl-CoA dehydrogenase: ACADSB.
26) Crotonoyl-CoA <=> (S)-3-Hydroxybutanoyl-CoA. (S)-3-Hydroxybutanoyl-CoA <=> Crotonoyl-CoA + H2O (R03026, EC 4.2.1.17). Catalysed by enoyl-CoA hydratase: ECHS1; enoyl-CoA hydratase / 3-hydroxyacyl-CoA dehydrogenase / 3,2-trans-enoyl-CoA isomerase: EHHADH; enoyl-CoA hydratase / long-chain 3-hydroxyacyl-CoA dehydrogenase: HADHA.
27) (S)-3-Hydroxybutanoyl-CoA <=> Acetoacetyl-CoA. (S)-3-Hydroxybutanoyl-CoA + NAD+ <=> Acetoacetyl-CoA + NADH + H+ (R01975, EC 1.1.1.35). Catalysed by 3-hydroxyacyl-CoA dehydrogenase: HADH; enoyl-CoA hydratase / 3-hydroxyacyl-CoA dehydrogenase / 3,2-trans-enoyl-CoA isomerase: EHHADH.
28) Acetoacetyl-CoA <=> Acetyl-CoA. 2 Acetyl-CoA <=> CoA + Acetoacetyl-CoA (R00238, EC 2.3.1.16, 2.3.1.9). Catalysed by acetyl-CoA C-acetyltransferase: ACAT2, ACAT1; acetyl-CoA acyltransferase 2: ACAA2; acetyl-CoA acyltransferase: HADHB; acetyl-CoA acyltransferase 1: ACAA1.

[Further reactions]
  Hexadecanoic acid <=> Palmitoyl-CoA. ATP + Hexadecanoic acid + CoA <=> AMP + Palmitoyl-CoA + Diphosphate (R01280, EC 6.2.1.3). Catalysed by long-chain-fatty-acid---CoA ligase: ACSL6 (109250899), ACSL1 (109251013), ACSL4 (109253666), ACSL3 (109264992), ACSL5 (109272907); long-chain-fatty-acid---CoA ligase: 109255996, ACSBG2 (109255999), ACSBG1 (109273585).
  L-Palmitoylcarnitine => Palmitoyl-CoA. Palmitoyl-CoA + L-Carnitine <=> CoA + L-Palmitoylcarnitine (R01923, EC 2.3.1.21). Catalysed by carnitine O-palmitoyltransferase 1, liver isoform: CPT1A (109246884); carnitine O-palmitoyltransferase 2: CPT2 (109266859); carnitine O-palmitoyltransferase 1, muscle isoform: CPT1B (109265787); carnitine O-palmitoyltransferase 1, brain isoform: CPT1C (109253045).
  Glutaryl-CoA => Crotonoyl-CoA. Glutaryl-CoA + FAD <=> FADH2 + Crotonoyl-CoA + CO2 (R02487, EC 1.3.8.6). Catalysed by glutaryl-CoA dehydrogenase: GCDH (109254027).
  cis,cis-3,6-Dodecadienoyl-CoA <=> trans,cis-Lauro-2,6-dienoyl-CoA (R04756, EC 5.3.3.8). Catalysed by enoyl-CoA hydratase / 3-hydroxyacyl-CoA dehydrogenase / 3,2-trans-enoyl-CoA isomerase: EHHADH; Delta3-Delta2-enoyl-CoA isomerase: ECI1 (109278430); Delta3-Delta2-enoyl-CoA isomerase: ECI2 (109249450).
  Primary alcohol <=> Aldehyde. Primary alcohol + NAD+ <=> Aldehyde + NADH + H+ (R00623, EC 1.1.1.1). Catalysed by S-(hydroxymethyl)glutathione dehydrogenase / alcohol dehydrogenase: ADH5 (109247164); alcohol dehydrogenase 1/7: 109247202; alcohol dehydrogenase 4: ADH4 (109247175).
  Aldehyde <=> Fatty acid. Aldehyde + NAD+ + H2O <=> Fatty acid + NADH + H+ (R00631, EC 1.2.1.3). Catalysed by aldehyde dehydrogenase (NAD+): ALDH3A2 (109245801), ALDH16A1 (109253061), ALDH1B1 (109270117), ALDH2 (109277644); aldehyde dehydrogenase family 9 member A1: 109276686, ALDH9A1 (109276687); aldehyde dehydrogenase family 7 member A1: ALDH7A1 (109250945).
  Fatty acid => omega-Hydroxy fatty acid. Fatty acid + Oxygen + [Reduced NADPH---hemoprotein reductase] <=> omega-Hydroxy fatty acid + [Oxidized NADPH---hemoprotein reductase] + H2O (R01348, EC 1.14.14.80). Catalysed by long-chain fatty acid omega-monooxygenase: CYP2U1 (109247793).

[Modules complete in this genome]
  beta-Oxidation, acyl-CoA synthesis (M00086)
  beta-Oxidation (M00087)
